Osmoregulated periplasmic glucan (OPG) biosynthesis in Alteromonas pelagimontana

Class: Glycan metabolism. Proteins placed by automatic annotation (unreviewed entries).

Other members. Genes: CA267_008570 (A0A6M4MIE9)
